L-phenylalanine biosynthesis in Babjeviella inositovora NRRL Y-12698

Class: Amino-acid biosynthesis. Proteins placed by automatic annotation (unreviewed entries).

Sub-pathway: phenylpyruvate from prephenate
Step 1 of 1: prephenate dehydratase (EC 4.2.1.51). Genes: BABINDRAFT_64855 (A0A1E3QPN5)
  prephenate + H(+) = 3-phenylpyruvate + CO2 + H2O [RHEA:21648]
